L-methionine biosynthesis via salvage pathway in Fasciola hepatica

Class: Amino-acid biosynthesis. Proteins placed by automatic annotation (unreviewed entries).

Sub-pathway: S-methyl-5-thio-alpha-D-ribose 1-phosphate from S-methyl-5'-thioadenosine (phosphorylase route)
Step 1 of 1: S-methyl-5'-thioadenosine phosphorylase (EC 2.4.2.28). Genes: D915_004661 (A0A4E0RZB7)
  S-methyl-5'-thioadenosine + phosphate = 5-(methylsulfanyl)-alpha-D-ribose 1-phosphate + adenine [RHEA:11852]
